# Pag.B04G000811.1.v3.1
Organism: Populus alba x Populus glandulosa

Receptors in cell-cell communication lists:
- Pag.A09G000605.1.v3.1: listed by PlantPhoneDB; from orthologs
- Pag.B09G000598.1.v3.1: listed by PlantPhoneDB; from orthologs